# Pyruvate metabolism - Paenilisteria weihenstephanensis
KEGG pathway lwi00620
Organism: Paenilisteria weihenstephanensis (Prokaryotes > Bacteria > Bacilli > Paenilisteria)
Genes are placed on KEGG's reference pathway by orthology. The organism may not use every step.
Class: Metabolism > Carbohydrate metabolism

Pyruvate oxidation, pyruvate => acetyl-CoA (module M00307, complete in this genome)
(1) Pyruvate + Thiamin diphosphate => 2-(alpha-Hydroxyethyl)thiamine diphosphate. Pyruvate + Thiamin diphosphate <=> 2-(alpha-Hydroxyethyl)thiamine diphosphate + CO2 (R00014, EC 1.2.4.1). Catalysed by pyruvate dehydrogenase E1 component subunit alpha: UE46_11900; pyruvate dehydrogenase E1 component subunit beta: UE46_11895.
(2) 2-(alpha-Hydroxyethyl)thiamine diphosphate + Enzyme N6-(lipoyl)lysine <=> [Dihydrolipoyllysine-residue acetyltransferase] S-acetyldihydrolipoyllysine + Thiamin diphosphate (R03270, EC 1.2.4.1). Catalysed by pyruvate dehydrogenase E1 component subunit alpha: UE46_11900; pyruvate dehydrogenase E1 component subunit beta: UE46_11895.
(3) [Dihydrolipoyllysine-residue acetyltransferase] S-acetyldihydrolipoyllysine <=> Acetyl-CoA + Enzyme N6-(dihydrolipoyl)lysine. Acetyl-CoA + Enzyme N6-(dihydrolipoyl)lysine <=> CoA + [Dihydrolipoyllysine-residue acetyltransferase] S-acetyldihydrolipoyllysine (R02569, EC 2.3.1.12). Catalysed by pyruvate dehydrogenase E2 component (dihydrolipoyllysine-residue acetyltransferase): UE46_11890.
  Alternative to steps 1-3: Pyruvate => Acetyl-CoA. Pyruvate + CoA + NAD+ <=> Acetyl-CoA + CO2 + NADH + H+ (R00209, EC 1.2.1.104). Catalysed by pyruvate dehydrogenase E1 component subunit alpha: UE46_11900; pyruvate dehydrogenase E1 component subunit beta: UE46_11895; dihydrolipoyl dehydrogenase: UE46_11885, UE46_08500; pyruvate dehydrogenase E2 component (dihydrolipoyllysine-residue acetyltransferase): UE46_11890.
(4) Enzyme N6-(dihydrolipoyl)lysine <=> Enzyme N6-(lipoyl)lysine. Enzyme N6-(dihydrolipoyl)lysine + NAD+ <=> Enzyme N6-(lipoyl)lysine + NADH + H+ (R07618, EC 1.8.1.4). Catalysed by dihydrolipoyl dehydrogenase: UE46_11885, UE46_08500.

Phosphate acetyltransferase-acetate kinase pathway, acetyl-CoA => acetate (module M00579, complete in this genome)
(1) Acetyl-CoA <=> Acetyl phosphate. Acetyl-CoA + Orthophosphate <=> CoA + Acetyl phosphate (R00230, EC 2.3.1.8). Catalysed by phosphate acetyltransferase: eutD (UE46_04420).
(2) Acetyl phosphate <=> Acetate. ATP + Acetate <=> ADP + Acetyl phosphate (R00315, EC 2.7.2.1). Catalysed by acetate kinase: UE46_09845.

Further reactions
  Pyruvate <=> Phosphoenolpyruvate. ATP + Pyruvate + Orthophosphate <=> AMP + Phosphoenolpyruvate + Diphosphate (R00206, EC 2.7.9.1). Catalysed by pyruvate, orthophosphate dikinase: UE46_07150.
  Phosphoenolpyruvate => Pyruvate. ATP + Pyruvate <=> ADP + Phosphoenolpyruvate (R00200, EC 2.7.1.40). Catalysed by pyruvate kinase: UE46_09680.
  Pyruvate => Acetyl phosphate. Pyruvate + Orthophosphate + Oxygen <=> Acetyl phosphate + Hydrogen peroxide + CO2 (R00207, EC 1.2.3.3). Catalysed by pyruvate oxidase: UE46_03700.
  Acetyl phosphate => Acetate. Acetyl phosphate + H2O <=> Acetate + Orthophosphate (R00317, EC 3.6.1.7). Catalysed by acylphosphatase: UE46_08450.
  Acetyl-CoA + Formate <=> Pyruvate. Acetyl-CoA + Formate <=> CoA + Pyruvate (R00212, EC 2.3.1.54). Catalysed by formate C-acetyltransferase: UE46_08310.
  Acetate <=> Acetyl adenylate. ATP + Acetate <=> Diphosphate + Acetyl adenylate (R00316, EC 6.2.1.1). Catalysed by acetyl-CoA synthetase: UE46_14985.
  Acetyl adenylate <=> Acetyl-CoA. Acetyl adenylate + CoA <=> AMP + Acetyl-CoA (R00236, EC 6.2.1.1). Catalysed by acetyl-CoA synthetase: UE46_14985.
  Pyruvate => Oxaloacetate. ATP + Pyruvate + HCO3- <=> ADP + Orthophosphate + Oxaloacetate (R00344, EC 6.4.1.1). Catalysed by pyruvate carboxylase: UE46_11805.
  Acetyl-CoA => Malonyl-CoA. ATP + Acetyl-CoA + HCO3- <=> ADP + Orthophosphate + Malonyl-CoA (R00742, EC 6.4.1.2). Catalysed by acetyl-CoA carboxylase, biotin carboxylase subunit: UE46_08565; acetyl-CoA carboxylase carboxyl transferase subunit alpha: UE46_09720; acetyl-CoA carboxylase carboxyl transferase subunit beta: UE46_09725; acetyl-CoA carboxylase biotin carboxyl carrier protein: UE46_08570.
  Acetyl-CoA => alpha-Isopropylmalate. alpha-Isopropylmalate + CoA <=> Acetyl-CoA + 3-Methyl-2-oxobutanoic acid + H2O (R01213, EC 2.3.3.13). Catalysed by 2-isopropylmalate synthase: UE46_06570.
  Phosphoenolpyruvate => Pyruvate. Nucleoside triphosphate + Pyruvate <=> NDP + Phosphoenolpyruvate (R02320, EC 2.7.1.40). Catalysed by pyruvate kinase: UE46_09680.
  (S)-Malate <=> Fumarate. (S)-Malate <=> Fumarate + H2O (R01082, EC 4.2.1.2). Catalysed by fumarate hydratase, class II: UE46_13270.
  (S)-Malate => (S)-Lactate. (S)-Malate <=> (S)-Lactate + CO2 (R11074, EC 4.1.1.101). Catalysed by malolactic enzyme: UE46_06920.
  (S)-Lactate <=> Pyruvate. (S)-Lactate + NAD+ <=> Pyruvate + NADH + H+ (R00703, EC 1.1.1.27). Catalysed by L-lactate dehydrogenase: UE46_10275, ldh (UE46_09490), UE46_00975, UE46_04215.
  Acetaldehyde <=> Acetyl-CoA. Acetaldehyde + CoA + NAD+ <=> Acetyl-CoA + NADH + H+ (R00228, EC 1.2.1.10). Catalysed by acetaldehyde dehydrogenase / alcohol dehydrogenase: UE46_08210.
  Ethanol <=> Acetaldehyde. Ethanol + NAD+ <=> Acetaldehyde + NADH + H+ (R00754, EC 1.1.1.1). Catalysed by S-(hydroxymethyl)glutathione dehydrogenase / alcohol dehydrogenase: UE46_14925; acetaldehyde dehydrogenase / alcohol dehydrogenase: UE46_08210.
  (R)-S-Lactoylglutathione => (R)-Lactate. (R)-S-Lactoylglutathione + H2O <=> Glutathione + (R)-Lactate (R01736, EC 3.1.2.6). Catalysed by hydroxyacylglutathione hydrolase: UE46_12785.
  Methylglyoxal <=> (S)-Lactaldehyde. (S)-Lactaldehyde + NADP+ <=> Methylglyoxal + NADPH + H+ (R02260, EC 1.1.1.283). Catalysed by methylglyoxal/glyoxal reductase: UE46_02340.
  (R)-S-Lactoylglutathione <=> Methylglyoxal. (R)-S-Lactoylglutathione <=> Glutathione + Methylglyoxal (R02530, EC 4.4.1.5). Catalysed by lactoylglutathione lyase: UE46_12950, UE46_13175, UE46_04250.

Modules complete in this genome
  Phosphate acetyltransferase-acetate kinase pathway, acetyl-CoA => acetate (M00579)
  Pyruvate oxidation, pyruvate => acetyl-CoA (M00307)
